Organism: Rattus norvegicus (translated from human by orthology)
Evidence: text mining, prediction, high-throughput screens or automatic expansion of pathway diagrams; not curated as such by hand

Text-mined or predicted regulation:
Transcription factors without a cited paper, each regulates transcription of [this gene product]: A0A8I5ZMQ8, Egr1 [PAZAR, DoRothEA confidence D]

Target: Scrg1
Identifier: Q9Z0K6
Protein name: Scrapie-responsive protein 1